acyl-[acyl-carrier protein] thioesterase pathway

Organism: Triticum urartu
Source: WheataCyc enzyme list, placed on PMN pathways by enzyme name (computationally predicted pathway/genome database)

Reaction steps:
1. an acyl-[acyl-carrier protein] + H2O => a fatty acid + a soluble [acyl-carrier protein] + H+ (EC 3.1.2.14; RXN-7902)
   enzyme: acyl-[acp] thioesterase, encoded by TuG1812G0200004633.01, TuG1812G0200004635.01, TuG1812G0500003097.01, TuG1812G0300003828.01

Genes (4): TuG1812G0200004633.01, TuG1812G0200004635.01, TuG1812G0500003097.01, TuG1812G0300003828.01

Identifier: PWY-5142
Synonyms: acyl-ACP thioesterase pathway; acyl-[acp] thioesterase pathway
Pathway class: Fatty Acid and Lipid Biosynthesis
Linked pathways: a fatty acid -> long-chain fatty acid activation
Evidence in the reference record: computational

Summary (from the reference record of this pathway):
Acyl-ACP thioesterase releases free fatty acids from Acyl-ACPs, synthesized from de novo fatty acid biosynthesis (see fatty acid elongation -- saturated). The reaction terminates fatty acid biosynthesis. In plants, fatty acid biosynthesis occurs in the plastid and thus requires plastid-localized acyl-ACP thioesterases. The main products of acyl-ACP thioesterase are oleate (C18:0) and to a lesser extent palmitate (C16:0) in the vegetative tissues of all plants. The released free fatty acids are re-esterified to coenzyme A in the plastid envelope and exported out of plastid. There are two isoforms of acyl-ACP thioesterase, FatA and FatB. Substrate specificity of these isoforms determines the chain length and level of saturated fatty acids in plants. The highest activity of FatA is with C18:1-ACP. FatA has very low activities towards other acyl-ACPs when compared with C18:1-ACP. FatB has highest activity with C16:0-ACP. It also has significant high activity with C18:1-ACP, followed by C18:0-ACP and C16:1-ACP. Kinetics studies of FatA and FatB indicate that their substrate specificities with different acyl-ACPs came from the Kcat values, rather than from Km. Km values of the two isoforms with different substrates are similar, in the micromolar order. Domain swapping of FatA and FatB indicates the N-terminus of the isoforms determines their substrate specificities[PMID 12061798]. For those plants which predominantly accumulate medium-chain length saturated fatty acids in seeds, they evolved with specialized FatB and/or FatA thioesterases[PMID 11337402]. For example, laurate (12:0) is the predominant seed oil in coconut. Correspondingly, the medium-chain specific acyl-ACP thioesterase activity was detected in coconut seeds.
